(R)-pantothenate biosynthesis in Mesobacillus subterraneus

Class: Cofactor biosynthesis. Proteins placed by automatic annotation (unreviewed entries).

Sub-pathway: (R)-pantoate from 3-methyl-2-oxobutanoate
Step 1 of 2: 3-methyl-2-oxobutanoate hydroxymethyltransferase (EC 2.1.2.11). Genes: panB (UB32_17295, A0A0D6Z5E0)
  (6R)-5,10-methylene-5,6,7,8-tetrahydrofolate + 3-methyl-2-oxobutanoate + H2O = 2-dehydropantoate + (6S)-5,6,7,8-tetrahydrofolate [RHEA:11824]
Step 2 of 2: 2-dehydropantoate 2-reductase (EC 1.1.1.169). Genes: UB32_14545 (A0A0D6Z8J1), UB32_06360 (A0A0D6ZBA2), UB32_02340 (A0A0D6ZDY3)
  (R)-pantoate + NADP(+) = 2-dehydropantoate + NADPH + H(+) [RHEA:16233]

Sub-pathway: beta-alanine from L-aspartate
Step 1 of 1: aspartate 1-decarboxylase (EC 4.1.1.11). Genes: panD (UB32_17305, A0A0D6Z515)
  L-aspartate + H(+) = beta-alanine + CO2 [RHEA:19497]

Sub-pathway: (R)-pantothenate from (R)-pantoate and beta-alanine
Step 1 of 1: pantoate--beta-alanine ligase (AMP-forming) (EC 6.3.2.1). Genes: panC (UB32_17300, A0A0D6Z8A0)
  (R)-pantoate + beta-alanine + ATP = (R)-pantothenate + AMP + diphosphate + H(+) [RHEA:10912]
